Gluconeogenesis in Heliomicrobium modesticaldum Ice1 ATCC 51547

Genome GCF_000019165.1 (Clostridia); 2 of 6 orthologous groups present.

- PpsA, Phosphoenolpyruvate synthase/pyruvate phosphate dikinase (COG0574; EC 2.7.9.1;EC 2.7.9.2): HM1_RS11285 (WP_012283507.1, 894 aa)
  pyruvate + phosphate + ATP = phosphoenolpyruvate + AMP + diphosphate + H(+); pyruvate + ATP + H2O = phosphoenolpyruvate + AMP + phosphate + 2 H(+)
- PckA, Phosphoenolpyruvate carboxykinase, ATP-dependent (COG1866; EC 4.1.1.49): HM1_RS12605 (WP_012283784.1, 511 aa)
  oxaloacetate + ATP = phosphoenolpyruvate + ADP + CO2
Not found in this genome: PckG (COG1274), Fbp (COG0158), FbpC (COG3855), SuhB (COG0483)
